A KEGG organism pathway
Organism: Metabacillus sediminilitoris (Prokaryotes > Bacteria > Bacilli > Metabacillus)
The steps and any description are KEGG's general ones. This genome's genes are matched to them by orthology.

Reaction sequence 1
Step 1: Pyruvate => (S)-2-Acetolactate. (S)-2-Acetolactate + CO2 <=> 2 Pyruvate (R00226, EC 2.2.1.6). Catalysed by acetolactate synthase I/II/III large subunit: GMB29_08070, GMB29_10205, ilvB (GMB29_20570); acetolactate synthase I/III small subunit: ilvN (GMB29_20565).
Step 2: (S)-2-Acetolactate <=> 3-Hydroxy-3-methyl-2-oxobutanoic acid (R05071, EC 1.1.1.86). Catalysed by ketol-acid reductoisomerase: ilvC (GMB29_20560).
Step 3: 3-Hydroxy-3-methyl-2-oxobutanoic acid <=> (R)-2,3-Dihydroxy-3-methylbutanoate. (R)-2,3-Dihydroxy-3-methylbutanoate + NADP+ <=> 3-Hydroxy-3-methyl-2-oxobutanoic acid + NADPH + H+ (R04440, EC 1.1.1.86). Catalysed by ketol-acid reductoisomerase: ilvC.
- Alternative to steps 2-3: (S)-2-Acetolactate => (R)-2,3-Dihydroxy-3-methylbutanoate. (R)-2,3-Dihydroxy-3-methylbutanoate + NADP+ <=> (S)-2-Acetolactate + NADPH + H+ (R04439, EC 1.1.1.86). Catalysed by ketol-acid reductoisomerase: ilvC.
Step 4: (R)-2,3-Dihydroxy-3-methylbutanoate => 3-Methyl-2-oxobutanoic acid. (R)-2,3-Dihydroxy-3-methylbutanoate <=> 3-Methyl-2-oxobutanoic acid + H2O (R04441, EC 4.2.1.9). Catalysed by dihydroxy-acid dehydratase: GMB29_13515, ilvD (GMB29_13580).
Step 5: 3-Methyl-2-oxobutanoic acid => L-Valine. L-Valine + 2-Oxoglutarate <=> 3-Methyl-2-oxobutanoic acid + L-Glutamate (R01214, EC 2.6.1.42). Catalysed by branched-chain amino acid aminotransferase: GMB29_12815.
Step 6: New starting compound: 2-Oxobutanoate => (S)-2-Aceto-2-hydroxybutanoate. Pyruvate + 2-Oxobutanoate <=> (S)-2-Aceto-2-hydroxybutanoate + CO2 (R08648, EC 2.2.1.6). Catalysed by acetolactate synthase I/II/III large subunit: GMB29_08070, GMB29_10205, ilvB; acetolactate synthase I/III small subunit: ilvN.
Step 7: (S)-2-Aceto-2-hydroxybutanoate <=> (R)-3-Hydroxy-3-methyl-2-oxopentanoate (R05069, EC 1.1.1.86). Catalysed by ketol-acid reductoisomerase: ilvC.
Step 8: (R)-3-Hydroxy-3-methyl-2-oxopentanoate <=> (R)-2,3-Dihydroxy-3-methylpentanoate. (R)-2,3-Dihydroxy-3-methylpentanoate + NADP+ <=> (R)-3-Hydroxy-3-methyl-2-oxopentanoate + NADPH + H+ (R05068, EC 1.1.1.86). Catalysed by ketol-acid reductoisomerase: ilvC.
Step 9: (R)-2,3-Dihydroxy-3-methylpentanoate => (S)-3-Methyl-2-oxopentanoic acid. (R)-2,3-Dihydroxy-3-methylpentanoate <=> (S)-3-Methyl-2-oxopentanoic acid + H2O (R05070, EC 4.2.1.9). Catalysed by dihydroxy-acid dehydratase: GMB29_13515, ilvD.
Step 10: (S)-3-Methyl-2-oxopentanoic acid => L-Isoleucine. L-Isoleucine + 2-Oxoglutarate <=> (S)-3-Methyl-2-oxopentanoic acid + L-Glutamate (R02199, EC 2.6.1.42). Catalysed by branched-chain amino acid aminotransferase: GMB29_12815.

Reaction sequence 2
Step 1: 3-Methyl-2-oxobutanoic acid + Acetyl-CoA => alpha-Isopropylmalate. alpha-Isopropylmalate + CoA <=> Acetyl-CoA + 3-Methyl-2-oxobutanoic acid + H2O (R01213, EC 2.3.3.13). Catalysed by 2-isopropylmalate synthase: GMB29_12875, GMB29_20555.
Step 2: alpha-Isopropylmalate <=> (2R,3S)-3-Isopropylmalate. alpha-Isopropylmalate <=> 2-Isopropylmaleate + H2O (R03968, EC 4.2.1.33). Catalysed by 3-isopropylmalate/(R)-2-methylmalate dehydratase large subunit: leuC (GMB29_20545); 3-isopropylmalate/(R)-2-methylmalate dehydratase small subunit: leuD (GMB29_20540). Then: (2R,3S)-3-Isopropylmalate <=> 2-Isopropylmaleate + H2O (R04001, EC 4.2.1.33). Catalysed by 3-isopropylmalate/(R)-2-methylmalate dehydratase large subunit: leuC; 3-isopropylmalate/(R)-2-methylmalate dehydratase small subunit: leuD.
Step 3: (2R,3S)-3-Isopropylmalate => 4-Methyl-2-oxopentanoate. (2R,3S)-3-Isopropylmalate + NAD+ <=> (2S)-2-Isopropyl-3-oxosuccinate + NADH + H+ (R04426, EC 1.1.1.85). Catalysed by 3-isopropylmalate dehydrogenase: GMB29_11700, leuB (GMB29_20550). Then: 4-Methyl-2-oxopentanoate + CO2 <=> (2S)-2-Isopropyl-3-oxosuccinate (R01652). Non-enzymatic.

Reaction sequence 3 (genes listed for only part of it)
Step 1: Pyruvate => (R)-2-Methylmalate. Reaction R07399. No gene is listed for this step.
Step 2: (R)-2-Methylmalate => 2-Methylmaleate. (R)-2-Methylmalate <=> 2-Methylmaleate + H2O (R03896, EC 4.2.1.35). Catalysed by 3-isopropylmalate/(R)-2-methylmalate dehydratase large subunit: leuC; 3-isopropylmalate/(R)-2-methylmalate dehydratase small subunit: leuD.
Step 3: 2-Methylmaleate => D-erythro-3-Methylmalate. 2-Methylmaleate + H2O <=> D-erythro-3-Methylmalate (R03898, EC 4.2.1.35). Catalysed by 3-isopropylmalate/(R)-2-methylmalate dehydratase large subunit: leuC; 3-isopropylmalate/(R)-2-methylmalate dehydratase small subunit: leuD.
Step 4: D-erythro-3-Methylmalate => 2-Oxobutanoate. 2-Oxobutanoate + CO2 + NADH + H+ <=> D-erythro-3-Methylmalate + NAD+ (R00994, EC 1.1.1.85). Catalysed by 3-isopropylmalate dehydrogenase: GMB29_11700, leuB.

Further reactions
- L-Threonine => 2-Oxobutanoate. L-Threonine <=> 2-Oxobutanoate + Ammonia (R00996, EC 4.3.1.19). Catalysed by threonine dehydratase: ilvA (GMB29_16005), eutB (GMB29_22100).
- 3-Methyl-2-oxobutanoic acid => L-Valine. L-Valine + H2O + NAD+ <=> 3-Methyl-2-oxobutanoic acid + Ammonia + NADH + H+ (R01434, EC 1.4.1.9). Catalysed by leucine dehydrogenase: GMB29_19005.
- (S)-3-Methyl-2-oxopentanoic acid => L-Isoleucine. L-Isoleucine + NAD+ + H2O <=> (S)-3-Methyl-2-oxopentanoic acid + Ammonia + NADH + H+ (R02196, EC 1.4.1.9). Catalysed by leucine dehydrogenase: GMB29_19005.
- L-Leucine <=> 4-Methyl-2-oxopentanoate. L-Leucine + H2O + NAD+ <=> 4-Methyl-2-oxopentanoate + Ammonia + NADH + H+ (R01088, EC 1.4.1.9). Catalysed by leucine dehydrogenase: GMB29_19005.
- L-Leucine <=> 4-Methyl-2-oxopentanoate. L-Leucine + 2-Oxoglutarate <=> 4-Methyl-2-oxopentanoate + L-Glutamate (R01090, EC 2.6.1.42). Catalysed by branched-chain amino acid aminotransferase: GMB29_12815.

Compounds on the reference map, across all species
Pyruvate; Acetyl-CoA; 2-Oxobutanoate; L-Leucine; 3-Methyl-2-oxobutanoic acid; L-Valine; L-Threonine; 4-Methyl-2-oxopentanoate; L-Isoleucine; (S)-3-Methyl-2-oxopentanoic acid; 2-Methylmaleate; alpha-Isopropylmalate; (R)-2-Methylmalate; 2-Isopropylmaleate; 3-Hydroxy-3-methyl-2-oxobutanoic acid; (2S)-2-Isopropyl-3-oxosuccinate; (R)-2,3-Dihydroxy-3-methylbutanoate; (2R,3S)-3-Isopropylmalate; (S)-2-Aceto-2-hydroxybutanoate; (R)-2,3-Dihydroxy-3-methylpentanoate; (S)-2-Acetolactate; D-erythro-3-Methylmalate; (R)-3-Hydroxy-3-methyl-2-oxopentanoate

The pathway described above: Valine, leucine and isoleucine biosynthesis - Metabacillus sediminilitoris
KEGG pathway msem00290
Class: Metabolism > Amino acid metabolism

Modules complete in this genome
- Valine/isoleucine biosynthesis, pyruvate => valine / 2-oxobutanoate => isoleucine (M00019)
- Isoleucine biosynthesis, threonine => 2-oxobutanoate => isoleucine (M00570)
- Leucine biosynthesis, 2-oxoisovalerate => 2-oxoisocaproate (M00432)

Related pathways
- Glycine, serine and threonine metabolism; Valine, leucine and isoleucine degradation; Pyruvate metabolism
